Siroheme biosynthesis in Podospora anserina S mat+

Class: Porphyrin-containing compound metabolism. Proteins placed by automatic annotation (unreviewed entries).

Sub-pathway: sirohydrochlorin from precorrin-2
Step 1 of 1: precorrin-2 dehydrogenase (EC 1.3.1.76). Genes: B2AC98
  precorrin-2 + NAD(+) = sirohydrochlorin + NADH + 2 H(+) [RHEA:15613]
